Herbaspirillum huttiense NFYY 53159
===================================

Carbohydrate-active enzymes of this genome, by CAZy family (locus or protein name [GenBank protein]).
Taxonomy ID: 863372
Lineage: cellular organisms; Bacteria; Pseudomonadati; Pseudomonadota; Betaproteobacteria; Burkholderiales; Oxalobacteraceae; Herbaspirillum
Glycoside Hydrolases (GH) in 27 proteins; GlycosylTransferases (GT) in 44 proteins; Carbohydrate Esterases (CE) in 4 proteins; Carbohydrate-Binding Modules (CBM) in 6 proteins

GH3 (2): E2K99_09890 (NagZ) [QBP75313.1]; E2K99_25265 (BglX) [QBP78075.1]
GH8 (1): E2K99_06350 (BcsZ) [QBP74653.1]
GH13 (1): E2K99_13275 (TreY) [QBP75918.1]
GH15 (1): E2K99_01250 [QBP73718.1]
GH19 (3): E2K99_10515 [QBP75416.1]; E2K99_01175 [QBP73703.1]; E2K99_07650 [QBP74902.1]
GH23 (3): E2K99_09285 [QBP75202.1]; E2K99_18250 [QBP76819.1]; E2K99_22110 [QBP77517.1]
GH23+CBM50 (1): E2K99_17730 [QBP76729.1]
GH31 (1): E2K99_18675 [QBP76896.1]
GH42 (1): E2K99_01465 [QBP73757.1]
GH73 (1): E2K99_10695 (FlgJ) [QBP75450.1]
GH77 (1): E2K99_13280 (MalQ) [QBP75919.1]
GH102 (1): E2K99_19965 [QBP77118.1]
GH103 (1): E2K99_04535 (MltB) [QBP78153.1]
GH166+CE21 (1): E2K99_21925 [QBP77480.1]
GH186 (3): E2K99_17855 [QBP76753.1]; E2K99_25270 [QBP78432.1]; E2K99_20195 [QBP77162.1]
GHnc (2): E2K99_13850 (MltG) [QBP76022.1]; E2K99_24590 [QBP78422.1]
GT1 (1): E2K99_04775 [QBP74367.1]
GT2 (14): E2K99_10155 [QBP75357.1]; E2K99_02715 [QBP73990.1]; E2K99_02745 [QBP73996.1]; E2K99_07260 [QBP74828.1]; E2K99_02785 [QBP74004.1]; E2K99_06340 (BcsA) [QBP74651.1]; E2K99_17850 (MdoH) [QBP76752.1]; E2K99_11650 [QBP75635.1]; E2K99_10570 [QBP75427.1]; E2K99_10910 [QBP75490.1]; E2K99_10585 [QBP75430.1]; E2K99_11805 [QBP75662.1]; E2K99_18860 [QBP76930.1]; E2K99_22675 [QBP77623.1]
GT4 (6): E2K99_06115 [QBP74612.1]; E2K99_10540 [QBP75421.1]; E2K99_22595 [QBP78382.1]; E2K99_21900 [QBP77477.1]; E2K99_04460 [QBP78151.1]; E2K99_22975 [QBP77676.1]
GT4+GT2 (1): E2K99_02680 [QBP73984.1]
GT5 (1): E2K99_13300 (GlgA) [QBP75923.1]
GT8 (1): E2K99_18170 [QBP78330.1]
GT9 (1): E2K99_02760 (WaaC) [QBP73999.1]
GT14 (1): E2K99_10180 [QBP75360.1]
GT19 (1): E2K99_11435 (LpxB) [QBP75592.1]
GT20 (1): E2K99_01255 (OtsA) [QBP73719.1]
GT25 (1): E2K99_18185 [QBP76807.1]
GT26 (1): E2K99_10160 (fragment) [QBP78217.1]
GT28 (1): E2K99_01780 (MurG) [QBP73817.1]
GT30 (1): E2K99_02770 [QBP74001.1]
GT41 (1): E2K99_13385 [QBP75940.1]
GT51 (4): E2K99_02285 (MtgA) [QBP73910.1]; E2K99_06960 [QBP74769.1]; E2K99_15100 (PbpC) [QBP76256.1]; E2K99_21640 [QBP78378.1]
GT83 (1): E2K99_10925 [QBP75493.1]
GT104 (1): E2K99_15745 (EarP) [QBP76374.1]
GT119 (2): E2K99_24585 (RodA) [QBP77959.1]; E2K99_01775 (FtsW) [QBP73816.1]
GT121 (1): E2K99_18155 [QBP76802.1]
GTnc (1): E2K99_02690 [QBP73986.1]
CE4 (1): E2K99_21985 (PuuE) [QBP77492.1]
CE9 (1): E2K99_23965 (NagA) [QBP77847.1]
CE11 (1): E2K99_01815 [QBP73824.1]
CBM48+GH13 (3): E2K99_13295 (GlgB) [QBP75922.1]; E2K99_13285 (TreZ) [QBP75920.1]; E2K99_13290 (GlgX) [QBP75921.1]
CBM50 (2): E2K99_19440 [QBP77029.1]; E2K99_15220 [QBP76280.1]